Organism: Pseudoalteromonas caenipelagi. Proteins placed by automatic annotation (unreviewed entries).

Member: glycine hydroxymethyltransferase (EC 2.1.2.1). Genes: glyA (HG263_18915, A0A849VFS7)
  (6R)-5,10-methylene-5,6,7,8-tetrahydrofolate + glycine + H2O = (6S)-5,6,7,8-tetrahydrofolate + L-serine [RHEA:15481]
Member: methenyltetrahydrofolate cyclohydrolase (EC 3.5.4.9); methylenetetrahydrofolate dehydrogenase (NADP(+)) (EC 1.5.1.5). Genes: folD (HG263_09245, A0A849VD53)
  (6R)-5,10-methenyltetrahydrofolate + H2O = (6R)-10-formyltetrahydrofolate + H(+) [RHEA:23700]
  (6R)-5,10-methylene-5,6,7,8-tetrahydrofolate + NADP(+) = (6R)-5,10-methenyltetrahydrofolate + NADPH [RHEA:22812]

Pathway: tetrahydrofolate interconversion (one-carbon metabolism) in Pseudoalteromonas caenipelagi.
